Purine and Pyrimidine Biosynthesis in Bacillus lonarensis 25nlg
Subsystem of EMBL GEMs Bacillus lonarensis 25nlg, a genome-scale metabolic model of Bacillus lonarensis 25nlg. It holds 17 reactions and 17 genes.
The model file names no subsystems; reactions are grouped by the subsystem or pathway that their identifiers have in BiGG, VMH, KEGG or MetaCyc, so a group may be only a fragment of its pathway.

reaction | equation | compartment | EC | gene rule | PMID
Adenylosuccinate synthase | L-Aspartate + GTP + IMP → N6-(1,2-Dicarboxyethyl)-AMP + GDP + 2 H+ + Phosphate | cytosol | 6.3.4.4 | WP_090776194.1 | -
Adenylsuccinate lyase | N6-(1,2-Dicarboxyethyl)-AMP ⇌ AMP + Fumarate | cytosol | 4.3.2.2 | WP_090776383.1 | -
Adenylosuccinate lyase | (S)-2-[5-Amino-1-(5-phospho-D-ribosyl)imidazole-4-carboxamido]succinate ⇌ 5-Amino-1-(5-Phospho-D-ribosyl)imidazole-4-carboxamide + Fumarate | cytosol | 4.3.2.2 | WP_090776383.1 | -
Phosphoribosylaminoimidazolecarboxamide formyltransferase | 10-Formyltetrahydrofolate + 5-Amino-1-(5-Phospho-D-ribosyl)imidazole-4-carboxamide ⇌ 5-Formamido-1-(5-phospho-D-ribosyl)imidazole-4-carboxamide + 5,6,7,8-Tetrahydrofolate | cytosol | 2.1.2.3 | WP_090776375.1 | -
Phosphoribosylglycinamide formyltransferase | 10-Formyltetrahydrofolate + N1-(5-Phospho-D-ribosyl)glycinamide ⇌ N2-Formyl-N1-(5-phospho-D-ribosyl)glycinamide + H+ + 5,6,7,8-Tetrahydrofolate | cytosol | 2.1.2.2 | WP_090776376.1 | -
Aspartate carbamoyltransferase | L-Aspartate + Carbamoyl phosphate → N-Carbamoyl-L-aspartate + H+ + Phosphate | cytosol | 2.1.3.2 | WP_090776024.1 | -
Dihydroorotase | (S)-Dihydroorotate + H2O ⇌ N-Carbamoyl-L-aspartate + H+ | cytosol | 3.5.2.3 | WP_090776025.1 | -
CTP synthase (glutamine) | ATP + L-Glutamine + H2O + UTP → ADP + CTP + L-Glutamate + 2 H+ + Phosphate | cytosol | 6.3.4.2 | WP_090774674.1 | -
Dihydoorotic acid dehydrogenase  irreversible | (S)-Dihydroorotate + O2 → Hydrogen peroxide + Orotate | cytosol | 1.3.99.11 | WP_090776028.1 and WP_090776029.1 | -
Orotate phosphoribosyltransferase | Orotidine 5'-phosphate + Diphosphate ⇌ Orotate + 5-Phospho-alpha-D-ribose 1-diphosphate | cytosol | 2.4.2.10 | WP_090776031.1 | -
Glutamine phosphoribosyldiphosphate amidotransferase | L-Glutamine + H2O + 5-Phospho-alpha-D-ribose 1-diphosphate → L-Glutamate + Diphosphate + 5-Phospho-beta-D-ribosylamine | cytosol | 2.4.2.14 | WP_090776378.1 | -
Phosphoribosylglycinamide synthase | ATP + Glycine + 5-Phospho-beta-D-ribosylamine ⇌ ADP + N1-(5-Phospho-D-ribosyl)glycinamide + H+ + Phosphate | cytosol | 6.3.4.13 | WP_090776374.1 | -
IMP dehydrogenase | H2O + IMP + NAD+ → H+ + NADH + Xanthosine 5'-phosphate | cytosol | 1.1.1.205 | WP_090776188.1 | -
GMP synthase | ATP + L-Glutamine + H2O + Xanthosine 5'-phosphate → AMP + L-Glutamate + GMP + 2 H+ + Diphosphate | cytosol | 6.3.5.2 | WP_090775311.1 | -
Guanylate kinase  GMPdATP | DATP + GMP ⇌ DADP + GDP | cytosol | 2.7.4.8 | WP_090776051.1 | -
Orotidine-5'-phosphate decarboxylase | H+ + Orotidine 5'-phosphate → CO2 + UMP | cytosol | 4.1.1.23 | WP_090776030.1 | -
Phosphoribosylaminoimidazolesuccinocarboxamide synthase | 5-amino-1-(5-phospho-D-ribosyl)imidazole-4-carboxylate + L-Aspartate + ATP → (S)-2-[5-Amino-1-(5-phospho-D-ribosyl)imidazole-4-carboxamido]succinate + ADP + H+ + Phosphate | cytosol | 6.3.2.6 | WP_090776382.1 | -